One subsystem of EMBL GEMs Calditerrivibrio nitroreducens DSM 19672, a genome-scale metabolic model of Calditerrivibrio nitroreducens DSM 19672: 48 reactions and 1 gene.
The model file names no subsystems; reactions are grouped by the subsystem or pathway that their identifiers have in BiGG, VMH, KEGG or MetaCyc, so a group may be only a fragment of its pathway.

1. LalaDgluMdapDala (pentapeptide) transport via diffusion (extracellular to periplasm)
   L-alanine-D-glutamate-meso-2,6-diaminoheptanedioate-D-alanine [extracellular space] <=> L-alanine-D-glutamate-meso-2,6-diaminoheptanedioate-D-alanine [periplasm]

2. Acetate transport via diffusion (extracellular to periplasm)
   Acetate [extracellular space] <=> Acetate [periplasm]
   Genes: WP_013451133.1

3. GlcNAc-anhMurNAc transport via diffusion (extracellular to periplasm)
   N-Acetyl-D-glucosamine(anhydrous)N-Acetylmuramic acid [extracellular space] <=> N-Acetyl-D-glucosamine(anhydrous)N-Acetylmuramic acid [periplasm]

4. Arsenite transport via diffusion (extracellular to periplasm)
   Arsenite [extracellular space] <=> Arsenite [periplasm]

5. Butyrate transport via diffusion (extracellular to periplasm)
   Butyrate (n-C4:0) [extracellular space] <=> Butyrate (n-C4:0) [periplasm]
   Genes: WP_013451133.1

6. Calcium (Ca+2) transport via diffusion (extracellular to periplasm), EC 3.6.3.8
   Calcium [extracellular space] <=> Calcium [periplasm]
   Genes: WP_013451133.1

7. Cadmium (Cd+2) transport via diffusion (extracellular to periplasm)
   Cadmium [extracellular space] <=> Cadmium [periplasm]
   Genes: WP_013451133.1

8. L-Cysteinylglycine transport via diffusion (extracellular to periplasm)
   Cys-Gly [extracellular space] <=> Cys-Gly [periplasm]

9. Chloride (Cl-1) transport via diffusion (extracellular to periplasm)
   Chloride [extracellular space] <=> Chloride [periplasm]
   Genes: WP_013451133.1

10. CO2 transport via diffusion (extracellular to periplasm)
   CO2 [extracellular space] <=> CO2 [periplasm]
   Genes: WP_013451133.1

11. Cobalt (Co+2) transport via diffusion (extracellular to periplasm)
   Co2+ [extracellular space] <=> Co2+ [periplasm]
   Genes: WP_013451133.1

12. Copper (Cu+2) transport via diffusion (extracellular to periplasm)
   Cu2+ [extracellular space] <=> Cu2+ [periplasm]
   Genes: WP_013451133.1

13. Decanoate transport via diffusion (extracellular to periplasm)
   Decanoate (n-C10:0) [extracellular space] <=> Decanoate (n-C10:0) [periplasm]

14. Ethanol transport via diffusion (extracellular to periplasm)
   Ethanol [extracellular space] <=> Ethanol [periplasm]
   Genes: WP_013451133.1

15. Iron (II) transport via diffusion (extracellular to periplasm)
   Fe2+ [extracellular space] <=> Fe2+ [periplasm]
   Genes: WP_013451133.1

16. Iron (III) transport via diffusion (extracellular to periplasm)
   Fe3+ [extracellular space] <=> Fe3+ [periplasm]
   Genes: WP_013451133.1

17. Formate transport via diffusion (extracellular to periplasm)
   Formate [extracellular space] <=> Formate [periplasm]
   Genes: WP_013451133.1

18. Glycero-3-phosphoethanolamine transport via diffusion (extracellular to periplasm)
   Sn-Glycero-3-phosphoethanolamine [extracellular space] <=> Sn-Glycero-3-phosphoethanolamine [periplasm]

19. D-glucuronate 1-phosphate transport via diffusion (extracellular to periplasm)
   D-Glucuronate 1-phosphate [extracellular space] <=> D-Glucuronate 1-phosphate [periplasm]

20. D-glucuronat transport via diffusion (extracellular to periplasm)
   D-Glucuronate [extracellular space] <=> D-Glucuronate [periplasm]
   Genes: WP_013451133.1

21. Glycerol transport via diffusion (extracellular to periplasm)
   Glycerol [extracellular space] <=> Glycerol [periplasm]
   Genes: WP_013451133.1

22. H2O transport via diffusion (extracellular to periplasm)
   H2O [extracellular space] <=> H2O [periplasm]
   Genes: WP_013451133.1 (can also be spontaneous)

23. Hydrogen transport via diffusion (extracellular to periplasm)
   H2 [extracellular space] <=> H2 [periplasm]
   Genes: WP_013451133.1

24. Mercury (Hg+2) transport via diffusion (extracellular to periplasm)
   Hg2+ [extracellular space] <=> Hg2+ [periplasm]

25. Proton transport via diffusion (extracellular to periplasm)
   H+ [extracellular space] <=> H+ [periplasm]
   Genes: WP_013451133.1

26. Hexanoate transport via diffusion (extracellular to periplasm)
   Hexanoate (n-C6:0) [extracellular space] <=> Hexanoate (n-C6:0) [periplasm]

27. Hypoxanthine transport via diffusion (extracellular to periplasm)
   Hypoxanthine [extracellular space] <=> Hypoxanthine [periplasm]
   Genes: WP_013451133.1

28. L-isoleucine transport via diffusion (extracellular to periplasm)
   L-Isoleucine [extracellular space] <=> L-Isoleucine [periplasm]
   Genes: WP_013451133.1

29. Potassium transport via diffusion (extracellular to periplasm)
   Potassium [extracellular space] <=> Potassium [periplasm]
   Genes: WP_013451133.1

30. L-leucine transport via diffusion (extracellular to periplasm)
   L-Leucine [extracellular space] <=> L-Leucine [periplasm]
   Genes: WP_013451133.1

31. Methanol transport via diffusion (extracellular to periplasm)
   Methanol [extracellular space] <=> Methanol [periplasm]
   Genes: WP_013451133.1

32. Magnesium (Mg+2) transport via diffusion (extracellular to periplasm)
   Magnesium [extracellular space] <=> Magnesium [periplasm]
   Genes: WP_013451133.1

33. Manganese (Mn+2) transport via diffusion (extracellular to periplasm)
   Mn2+ [extracellular space] <=> Mn2+ [periplasm]
   Genes: WP_013451133.1

34. Sodium transport via diffusion (extracellular to periplasm)
   Sodium [extracellular space] <=> Sodium [periplasm]
   Genes: WP_013451133.1

35. Ammonia transport via diffusion (extracellular to periplasm)
   Ammonium [extracellular space] <=> Ammonium [periplasm]
   Genes: WP_013451133.1 (can also be spontaneous)

36. Nickel transport via diffusion (extracellular to periplasm)
   Nickel [extracellular space] <=> Nickel [periplasm]
   Genes: WP_013451133.1

37. Nitrite transport via diffusion (extracellular to periplasm)
   Nitrite [extracellular space] <=> Nitrite [periplasm]
   Genes: WP_013451133.1

38. Nitrate transport via diffusion (extracellular to periplasm)
   Nitrate [extracellular space] <=> Nitrate [periplasm]
   Genes: WP_013451133.1

39. Octanoate transport via diffusion (extracellular to periplasm)
   Octanoate (n-C8:0) [extracellular space] <=> Octanoate (n-C8:0) [periplasm]

40. Phosphate transport via diffusion (extracellular to periplasm)
   Phosphate [extracellular space] <=> Phosphate [periplasm]
   Genes: WP_013451133.1

41. Propionate transport via diffusion
   Propionate (n-C3:0) [extracellular space] <=> Propionate (n-C3:0) [periplasm]
   Genes: WP_013451133.1

42. L-Prolinylglycine transport via diffusion (extracellular to periplasm)
   L-Prolinylglycine [extracellular space] <=> L-Prolinylglycine [periplasm]

43. Putrescine transport via diffusion (extracellular to periplasm)
   Putrescine [extracellular space] <=> Putrescine [periplasm]

44. Pyruvate transport via diffusion (extracellular to periplasm)
   Pyruvate [extracellular space] <=> Pyruvate [periplasm]
   Genes: WP_013451133.1

45. Sulfate transport via diffusion (extracellular to periplasm)
   Sulfate [extracellular space] <=> Sulfate [periplasm]
   Genes: WP_013451133.1

46. D-tartrate transport via diffusion (extracellular to periplasm)
   D-tartrate [extracellular space] <=> D-tartrate [periplasm]

47. L-valine transport via diffusion (extracellular to periplasm)
   L-Valine [extracellular space] <=> L-Valine [periplasm]
   Genes: WP_013451133.1

48. Zinc (Zn+2) transport via diffusion (extracellular to periplasm)
   Zinc [extracellular space] <=> Zinc [periplasm]
   Genes: WP_013451133.1

Subsystem: Transport, Outer Membrane Porin